Fatty acid activation in Oceanibacterium hippocampi CECT 7691
Subsystem of EMBL GEMs Oceanibacterium hippocampi CECT 7691, a genome-scale metabolic model of Oceanibacterium hippocampi CECT 7691. It holds 6 reactions and 8 genes.
The model file names no subsystems; reactions are grouped by the subsystem or pathway that their identifiers have in BiGG, VMH, KEGG or MetaCyc, so a group may be only a fragment of its pathway.

reaction | equation | compartment | EC | gene rule | PMID
Fatty acid  CoA ligase  hexadecanoate | ATP + Coenzyme A + Hexadecanoate (n-C16:0) -> AMP + Palmitoyl-CoA (n-C16:0CoA) + Diphosphate | cytosol | 6.2.1.3 | WP_085881643.1 or WP_085882262.1 or WP_085883210.1 or WP_085884010.1 or WP_085884420.1 or WP_085884691.1 or WP_085884842.1 or WP_085885381.1 | -
Fatty acid  CoA ligase  hexadecenoate | ATP + Coenzyme A + Hexadecenoate (n-C16:1) -> AMP + Hexadecenoyl-CoA (n-C16:1CoA) + Diphosphate | cytosol | - | WP_085882262.1 or WP_085884010.1 or WP_085884691.1 or WP_085885381.1 | -
Fatty acid  CoA ligase  octadecanoate | ATP + Coenzyme A + Octadecanoate (n-C18:0) -> AMP + Diphosphate + Stearoyl-CoA (n-C18:0CoA) | cytosol | 6.2.1.3 | WP_085885381.1 | -
Fatty acid  CoA ligase  octadecenoate | ATP + Coenzyme A + Octadecenoate (n-C18:1) -> AMP + Octadecenoyl-CoA (n-C18:1CoA) + Diphosphate | cytosol | - | WP_085882262.1 or WP_085884010.1 or WP_085884691.1 or WP_085885381.1 | -
Fatty-acid--CoA ligase | ATP + Coenzyme A + Arachidic acid -> AMP + Diphosphate + Arachidyl coenzyme A | cytosol | - | WP_085885381.1 | -
Fatty-acid--CoA ligase (octanoate) | ATP + Coenzyme A + Octanoate (n-C8:0) -> AMP + Octanoyl-CoA (n-C8:0CoA) + Diphosphate | cytosol | 6.2.1.3 | WP_085885381.1 | -